Gut microbiome atlas model msp_1474: Steroid hormone biosynthesis
Organism: unclassified Bacteroidales (metagenomic species pangenome msp_1474)
5 reactions.
The model file names no subsystems; reactions are grouped by the subsystem or pathway that their identifiers have in BiGG, VMH, KEGG or MetaCyc, so a group may be only a fragment of its pathway.

- H2O + Estrone 3-sulfate → Sulfate + H+ + Estrone in the cytosol. Estrone 3-sulfate sulfohydrolase (EC 3.1.6.1), no gene assigned.
- NADH + H+ + Urocortisone → NAD + Cortolone in the cytosol. Cortolone:NAD+ oxidoreductase (EC 1.1.1.53), no gene assigned.
- NADH + H+ + Urocortisol → NAD + Cortol in the cytosol. Cortol:NAD+ oxidoreductase (EC 1.1.1.53), no gene assigned.
- NADH + H+ + 5beta-Pregnane-3alpha,21-diol-11,20-dione → NAD + 3alpha,20alpha,21-Trihydroxy-5beta-pregnane-11-one in the cytosol. 3alpha,20alpha,21-Trihydroxy-5beta-pregnane-11-one:NAD+ (EC 1.1.1.53), no gene assigned.
- NADH + H+ + 3alpha-Hydroxy-5beta-pregnane-20-one → NAD + Diol in the cytosol. Pregnanediol:NAD+ oxidoreductase (EC 1.1.1.53), no gene assigned.